A KEGG organism pathway
Organism: Candidatus Electrothrix scaldis (Prokaryotes > Bacteria > Thermodesulfobacteriota > Electrothrix)
Derived from the reference map by orthology, which does not show that the pathway is active here.

## Reactions
Hydrogen selenide => Selenophosphoric acid. ATP + Hydrogen selenide + H2O <=> AMP + Selenophosphoric acid + Orthophosphate (R03595, EC 2.7.9.3). Catalysed by selenide, water dikinase: selD (SD837_13455), selD (SD837_16535).
L-Seryl-tRNA(Sec) + Selenophosphoric acid => L-Selenocysteinyl-tRNA(Sec). L-Seryl-tRNA(Sec) + Selenophosphoric acid <=> L-Selenocysteinyl-tRNA(Sec) + Orthophosphate (R08219, EC 2.9.1.1). Catalysed by L-seryl-tRNA(Ser) seleniumtransferase: selA (SD837_18995).
Selenate => Adenylyl selenate. ATP + Selenate <=> Diphosphate + Adenylyl selenate (R04929, EC 2.7.7.4). Catalysed by sulfate adenylyltransferase: sat (SD837_15305), SD837_20860.
L-Selenocysteine => L-Selenocystathionine. O-Phosphorylhomoserine + L-Selenocysteine <=> L-Selenocystathionine + Orthophosphate (R04944, EC 2.5.1.48). Catalysed by cystathionine gamma-synthase: SD837_15205.
L-Selenocystathionine => Selenohomocysteine. L-Selenocystathionine + H2O <=> Selenohomocysteine + Ammonia + Pyruvate (R04941, EC 4.4.1.13). Catalysed by cysteine-S-conjugate beta-lyase: SD837_10395.
Selenohomocysteine => L-Selenomethionine. Selenohomocysteine + 5-Methyltetrahydropteroyltri-L-glutamate <=> L-Selenomethionine + Tetrahydropteroyltri-L-glutamate (R09365, EC 2.1.1.13). Catalysed by methionine synthase / methylenetetrahydrofolate reductase (NADH): SD837_15260.
L-Selenomethionine => Selenomethionyl-tRNA(Met). ATP + L-Selenomethionine + tRNA(Met) <=> AMP + Diphosphate + Selenomethionyl-tRNA(Met) (R04773, EC 6.1.1.10). Catalysed by methionyl-tRNA synthetase: metG (SD837_01855).
L-Selenocysteine => L-Selenocystathionine. O-Succinyl-L-homoserine + L-Selenocysteine <=> L-Selenocystathionine + Succinate (R04946, EC 2.5.1.48). Catalysed by cystathionine gamma-synthase: SD837_15205.
Selenite => Hydrogen selenide. Hydrogen selenide + 3 NADP+ + 3 H2O <=> Selenite + 3 NADPH + 5 H+ (R03596, EC 1.8.1.9). Catalysed by thioredoxin reductase (NADPH): SD837_08230, trxB (SD837_22490).
Methylselenic acid => Methaneselenol. 2 NADPH + 2 H+ + Methylselenic acid <=> 2 NADP+ + 2 H2O + Methaneselenol (R09372, EC 1.8.1.9). Catalysed by thioredoxin reductase (NADPH): SD837_08230, trxB.

The pathway described above: Selenocompound metabolism - Candidatus Electrothrix scaldis
KEGG pathway esd00450
Class: Metabolism > Metabolism of other amino acids
